Organism: Brassica napus
Source: MapMan bin assignment (PLAZA 5.0)

Genes assigned to this bin (4):
C04p27080, A01p27480, A03p66580, C01p35320

MapMan bin: RNA biosynthesis > RNA polymerase II-dependent transcription > RNA polymerase-II assembly and nuclear import > assembly factor (RPAP3)
Identifier: 15.3.1.1
Parent bin: RNA biosynthesis > RNA polymerase II-dependent transcription > RNA polymerase-II assembly and nuclear import
